Pentose and glucuronate interconversion in Pseudoroseicyclus tamaricis

Class: Carbohydrate metabolism. Proteins placed by automatic annotation (unreviewed entries).

Member: mannonate dehydratase (EC 4.2.1.8). Genes: uxuA (GZA08_06870, A0A6B2JVM2)
  D-mannonate = 2-dehydro-3-deoxy-D-gluconate + H2O [RHEA:20097]
Member: glucuronate isomerase (EC 5.3.1.12). Genes: uxaC (GZA08_05065, A0A6B2JGM3)
  aldehydo-D-galacturonate = keto-D-tagaturonate [RHEA:27702]
  D-glucuronate = D-fructuronate [RHEA:13049]
